MapMan bin: DNA damage response > homologous recombination repair (HR) > exonuclease (EXO1)
Species: Calamus simplicifolius
Database: MapMan bin assignment (PLAZA 5.0)
Identifier: 14.3.4
Parent bin: DNA damage response > homologous recombination repair (HR)

Genes assigned to this bin (2):
- CALSI_Maker00034372
- CALSI_Maker00036056
